Carbon fixation pathways in prokaryotes - Saccharomonospora xinjiangensis
KEGG pathway sacc00720
Organism: Saccharomonospora xinjiangensis (Prokaryotes > Bacteria > Actinomycetota > Saccharomonospora)
Projected from a reference pathway through KEGG orthologs, so not all of it need apply to this organism.
Class: Metabolism > Energy metabolism

Carbon fixation is an important pathway for autotrophs living in various environments. Plants and cyanobacteria fix CO2 as organic compounds using solar energy mainly by the reductive pentose phosphate cycle (also called Calvin cycle, Calvin-Benson cycle, or Calvin-Benson-Bassham cycle). There are, at least, five additional carbon fixation pathways known to exist in autotrophic bacteria and archaea, which differ in reducing compounds, energy source, and oxygen sensitivity of enzymes. (i) The reductive citric acid cycle (Arnon-Buchanan cycle) is found in microaerophiles and anaerobes, such as green sulfur bacteria. In one complete turn of this cycle, four molecules of CO2 are fixed by the enzymes that are sensitive to oxygen, resulting in the production of one molecule of oxaloacetate, which is itself an intermediate of the cycle. (ii) The reductive acetyl-CoA pathway (Wood-Ljungdahl pathway) is found in strictly anaerobic bacteria and archaea (Proteobacteria, Planctomycetes, Spirochaetes, and Euryarchaeota), some of which are methane-forming. A bifunctional enzyme, carbon monoxide dehydrogenase/acetyl-CoA synthase, catalyzes the reactions from CO2 to CO and from CO2 to a methyl group, and then to generate acetyl-CoA. (iii) The 3-hydroxypropionate bicycle is found in some green non-sulphur bacteria of the family Chloroflexaceae. In one complete turn of this bicycle, three molecules of bicarbonate are converted into one molecule of pyruvate. In addition, this bicycle provides the secondary benefit of useful intermediates for biosynthesis: acetyl-CoA, glyoxylate, and succinyl-CoA. (iv) The hydroxypropionate-hydroxybutyrate cycle is found in aerobic Crenarchaeota, Acidianus, Metallosphaera, and Sulfolobales. Some of the intermediates and the carboxylation reactions are the same as in the 3-hydroxypropionate bicycle. One complete turn of this cycle generates two molecules of acetyl-CoA, one of which is reutilized in the the cycle and the other is removed for cell material biosynthesis. (v) The dicarboxylate-hydroxybutyrate cycle was named after its intermediates: succinate (a kind of dicarboxylate) and hydroxybutyrate. This cycle has been found only in Ignicoccus hospitals, a strictly anaerobic hyperthermophilic archaea. Recent genome study suggests that this cycle may exist in Desulfurococcales (to which Ignicoccus belongs) and Thermoproteales (a taxon close to the origin of archaea). The first half of the cycle, from acetyl-CoA to succinate-CoA, corresponds to the reductive citric acid cycle and the latter half of the cycle, from succinate-CoA to two molecules of acetyl-CoA, corresponds to the hydroxypropionate-hydroxybutyrate cycle.

[Reductive citrate cycle (Arnon-Buchanan cycle) (module M00173, partly present)]
(1) Acetyl-CoA => Pyruvate. 2 Reduced ferredoxin + Acetyl-CoA + CO2 + 2 H+ <=> 2 Oxidized ferredoxin + Pyruvate + CoA (R01196, EC 1.2.7.11). Catalysed by 2-oxoglutarate/2-oxoacid ferredoxin oxidoreductase subunit alpha: korA (EYD13_01895); 2-oxoglutarate/2-oxoacid ferredoxin oxidoreductase subunit beta: korB (EYD13_01890).
(2) Pyruvate => Phosphoenolpyruvate. ATP + Pyruvate + H2O <=> AMP + Phosphoenolpyruvate + Orthophosphate (R00199, EC 2.7.9.2). Catalysed by pyruvate, water dikinase: ppsA (EYD13_14530).
(3) Phosphoenolpyruvate => Oxaloacetate. Reaction R00345. No gene is listed for this step.
Alternative to steps 2-3: Pyruvate => Oxaloacetate. ATP + Pyruvate + HCO3- <=> ADP + Orthophosphate + Oxaloacetate (R00344, EC 6.4.1.1). Catalysed by pyruvate carboxylase: cfiB (EYD13_05035).
(4) Oxaloacetate => (S)-Malate. (S)-Malate + NAD+ <=> Oxaloacetate + NADH + H+ (R00342, EC 1.1.1.37). Catalysed by malate dehydrogenase: mdh (EYD13_10570).
(5) (S)-Malate <=> Fumarate. (S)-Malate <=> Fumarate + H2O (R01082, EC 4.2.1.2). Catalysed by fumarate hydratase, class I: fumA (EYD13_13645); fumarate hydratase, class II: fumC (EYD13_17485).
(6) Fumarate <=> Succinate. Quinone + Succinate <=> Hydroquinone + Fumarate (R02164, EC 1.3.5.1). Catalysed by succinate dehydrogenase flavoprotein subunit: sdhA1 (EYD13_03015), sdhA2 (EYD13_15195); succinate dehydrogenase iron-sulfur subunit: sdhB (EYD13_03010), frdB (EYD13_15190); succinate dehydrogenase cytochrome b subunit: EYD13_03025; succinate dehydrogenase membrane anchor subunit: EYD13_03020.
(7) Succinate => Succinyl-CoA. ATP + Succinate + CoA <=> ADP + Orthophosphate + Succinyl-CoA (R00405, EC 6.2.1.5). Catalysed by succinyl-CoA synthetase alpha subunit: sucD1 (EYD13_02760); succinyl-CoA synthetase beta subunit: sucC (EYD13_02755).
(8) Succinyl-CoA => 2-Oxoglutarate. 2 Reduced ferredoxin + Succinyl-CoA + CO2 + 2 H+ <=> 2 Oxidized ferredoxin + 2-Oxoglutarate + CoA (R01197, EC 1.2.7.11, 1.2.7.3). Catalysed by 2-oxoglutarate/2-oxoacid ferredoxin oxidoreductase subunit alpha: korA; 2-oxoglutarate/2-oxoacid ferredoxin oxidoreductase subunit beta: korB.
(9) 2-Oxoglutarate => Isocitrate. Isocitrate + NADP+ <=> 2-Oxoglutarate + CO2 + NADPH + H+ (R00267, EC 1.1.1.42). Catalysed by isocitrate dehydrogenase: icd (EYD13_02835).
(10) Isocitrate => cis-Aconitate. Isocitrate <=> cis-Aconitate + H2O (R01900, EC 4.2.1.3). Catalysed by aconitate hydratase: acnA (EYD13_12480).
(11) cis-Aconitate => Citrate. Citrate <=> cis-Aconitate + H2O (R01325, EC 4.2.1.3). Catalysed by aconitate hydratase: acnA.
(12) Citrate => (3S)-Citryl-CoA. Reaction R01322. No gene is listed for this step.
(13) (3S)-Citryl-CoA => Oxaloacetate + Acetyl-CoA. Reaction R00354. No gene is listed for this step.

[Further reactions]
(S)-Methylmalonyl-CoA => (R)-Methylmalonyl-CoA. (R)-Methylmalonyl-CoA <=> (S)-Methylmalonyl-CoA (R02765, EC 5.1.99.1). Catalysed by methylmalonyl-CoA/ethylmalonyl-CoA epimerase: EYD13_15750.
(R)-Methylmalonyl-CoA <=> Succinyl-CoA (R00833, EC 5.4.99.2). Catalysed by methylmalonyl-CoA mutase: mutA (EYD13_03170), mutB (EYD13_03175).
Acetoacetyl-CoA => Acetyl-CoA. 2 Acetyl-CoA <=> CoA + Acetoacetyl-CoA (R00238, EC 2.3.1.9). Catalysed by acetyl-CoA C-acetyltransferase: EYD13_15745, fadA2 (EYD13_16800), fadA3 (EYD13_17680), fadI (EYD13_21605).
10-Formyltetrahydrofolate => 5,10-Methenyltetrahydrofolate. 5,10-Methenyltetrahydrofolate + H2O <=> 10-Formyltetrahydrofolate + H+ (R01655, EC 3.5.4.9). Catalysed by methylenetetrahydrofolate dehydrogenase (NADP+) / methenyltetrahydrofolate cyclohydrolase: folD (EYD13_02815).
5,10-Methenyltetrahydrofolate => 5,10-Methylenetetrahydrofolate. 5,10-Methylenetetrahydrofolate + NADP+ <=> 5,10-Methenyltetrahydrofolate + NADPH (R01220, EC 1.5.1.5). Catalysed by methylenetetrahydrofolate dehydrogenase (NADP+) / methenyltetrahydrofolate cyclohydrolase: folD.
5,10-Methylenetetrahydrofolate => 5-Methyltetrahydrofolate. 5-Methyltetrahydrofolate + NAD+ <=> 5,10-Methylenetetrahydrofolate + NADH + H+ (R07168, EC 1.5.1.54). Catalysed by methylenetetrahydrofolate reductase (NADH): metF (EYD13_14815).
Acetyl phosphate <=> Acetate. ATP + Acetate <=> ADP + Acetyl phosphate (R00315, EC 2.7.2.1). Catalysed by acetate kinase: ackA (EYD13_12700).
Acetate => Acetyl-CoA. ATP + Acetate + CoA <=> AMP + Diphosphate + Acetyl-CoA (R00235, EC 6.2.1.1). Catalysed by acetyl-CoA synthetase: acsA2 (EYD13_07860), acsA3 (EYD13_12605), acsA4 (EYD13_19960).

[Compounds on the reference map, across all species]
CO2; Pyruvate; Acetyl-CoA; 2-Oxoglutarate; Acetate; Oxaloacetate; Succinate; Glyoxylate; Formate; Phosphoenolpyruvate; Malonyl-CoA; Succinyl-CoA; Propanoyl-CoA; Tetrahydrofolate; Fumarate; 5,10-Methylenetetrahydrofolate; (S)-Malate; Citrate; 3-Oxopropanoate; Acetyl phosphate; Succinate semialdehyde; 10-Formyltetrahydrofolate; CO; HCO3-; Isocitrate; Acetoacetyl-CoA; cis-Aconitate; 5-Methyltetrahydrofolate; 5,10-Methenyltetrahydrofolate; (3S)-Citryl-CoA; (S)-Methylmalonyl-CoA; Crotonoyl-CoA; Propenoyl-CoA; 4-Hydroxybutanoic acid; (3S)-Citramalyl-CoA; 3-Hydroxypropanoate; (S)-3-Hydroxybutanoyl-CoA; (R)-Methylmalonyl-CoA; L-Malyl-CoA; 3-Hydroxypropionyl-CoA; L-erythro-3-Methylmalyl-CoA; 2-Methylfumaryl-CoA; 4-Hydroxybutyryl-CoA; 3-Methylfumaryl-CoA

[Related pathways]
Carbon fixation by Calvin cycle
